A KEGG organism pathway
Organism: Pseudomonas thivervalensis (Prokaryotes > Bacteria > other Gammaproteobacteria > Pseudomonas)
Derived from the reference map by orthology, which does not show that the pathway is active here.
Only part of this genome's gene assignments is listed here.

Reaction sequence 1 (genes listed for only part of it):
Step 1: Sulfate <=> Adenylyl sulfate. ATP + Sulfate <=> Diphosphate + Adenylyl sulfate (R00529, EC 2.7.7.4). Catalysed by bifunctional enzyme CysN/CysC: CE140_23130.
Step 2: Adenylyl sulfate => 3'-Phosphoadenylyl sulfate. ATP + Adenylyl sulfate <=> ADP + 3'-Phosphoadenylyl sulfate (R00509, EC 2.7.1.25). Catalysed by adenylylsulfate kinase: cysC (CE140_17075); bifunctional enzyme CysN/CysC: CE140_23130.
Step 3: 3'-Phosphoadenylyl sulfate => Sulfite. Reaction R02021.
Step 4: Sulfite <=> Hydrogen sulfide. Reaction R00858 or R00859.

Further reactions:
3-(Methylthio)propanoyl-CoA => 3-(Methylthio)acryloyl-CoA. 3-(Methylthio)propanoyl-CoA + Acceptor <=> 3-(Methylthio)acryloyl-CoA + Reduced acceptor (R11130, EC 1.3.99.41). Catalysed by 3-(methylsulfanyl)propanoyl-CoA dehydrogenase: CE140_25880, CE140_25885.
L-Serine => O-Acetyl-L-serine. L-Serine + Acetyl-CoA <=> O-Acetyl-L-serine + CoA (R00586, EC 2.3.1.30). Catalysed by serine O-acetyltransferase: cysE (CE140_14770).
3'-Phosphoadenylyl sulfate => Adenylyl sulfate. 3'-Phosphoadenylyl sulfate + H2O <=> Adenylyl sulfate + Orthophosphate (R00508, EC 3.1.3.7). Catalysed by 3'(2'), 5'-bisphosphate nucleotidase: cysQ (CE140_18180).
O-Succinyl-L-homoserine + Hydrogen sulfide => Succinate + L-Homocysteine. O-Succinyl-L-homoserine + Hydrogen sulfide <=> L-Homocysteine + Succinate (R01288, EC 2.5.1.48). Catalysed by cystathionine gamma-synthase: CE140_24675.
L-Homocysteine => Hydrogen sulfide. L-Homocysteine + H2O <=> Hydrogen sulfide + Ammonia + 2-Oxobutanoate (R01283, EC 4.4.1.2). Catalysed by cystathionine gamma-lyase / homocysteine desulfhydrase: CE140_19790.
Alkanesulfonate => Sulfite. Alkanesulfonate + Reduced FMN + Oxygen <=> Aldehyde + FMN + Sulfite + H2O (R07210, EC 1.14.14.5). Catalysed by alkanesulfonate monooxygenase: ssuD (CE140_27095).
Dimethyl sulfone => Methanesulfonic acid. Dimethyl sulfone + 2 Reduced FMN + 2 Oxygen <=> Methanesulfonic acid + Formaldehyde + 2 FMN + 2 H2O (R10203, EC 1.14.14.35). Catalysed by dimethylsulfone monooxygenase: sfnG (CE140_07010).
Methanesulfonic acid => Sulfite. Methanesulfonic acid + Reduced FMN + Oxygen <=> FMN + Sulfite + H2O + Formaldehyde (R10206, EC 1.14.14.34, 1.14.14.5). Catalysed by alkanesulfonate monooxygenase: ssuD.

Other genes on the map:
cysT (CE140_18780): sulfate/thiosulfate transport system permease protein [K02046]
tauB (CE140_18305): taurine transport system ATP-binding protein [K10831; EC 7.6.2.7]
tauA (CE140_18300): taurine transport system substrate-binding protein [K15551]
CE140_00910: nitrate ABC transporter substrate-binding protein [K15553]
CE140_18640: nitrate ABC transporter substrate-binding protein [K15553]

This pathway is Sulfur metabolism - Pseudomonas thivervalensis.
KEGG pathway pthv00920
Class: Metabolism > Energy metabolism

Sulfur is an essential element for life and the metabolism of organic sulfur compounds plays an important role in the global sulfur cycle. Sulfur occurs in various oxidation states ranging from +6 in sulfate to -2 in sulfide (H2S). Sulfate reduction can occur in both an energy consuming assimilatory pathway and an energy producing dissimilatory pathway. The assimilatory pathway, which is found in a wide range of organisms, produces reduced sulfur compounds for the biosynthesis of S-containing amino acids and does not lead to direct excretion of sulfide. In the dissimilatory pathway, which is restricted to obligatory anaerobic bacterial and archaeal lineages, sulfate (or sulfur) is the terminal electron acceptor of the respiratory chain producing large quantities of inorganic sulfide. Both pathways start from the activation of sulfate by reaction with ATP to form adenylyl sulfate (APS). In the assimilatory pathway APS is converted to 3'-phosphoadenylyl sulfate (PAPS) and then reduced to sulfite, and sulfite is further reduced to sulfide by the assimilatory sulfite reductase. In the dissimilatory pathway APS is directly reduced to sulfite, and sulfite is further reduced to sulfide by the dissimilatory sulfite reductase. The capacity for oxidation of sulfur is quite widespread among bacteria and archaea, comprising phototrophs and chemolithoautotrophs. The SOX (sulfur-oxidation) system is a well-known sulfur oxidation pathway and is found in both photosynthetic and non-photosynthetic sulfur-oxidizing bacteria. Green sulfur bacteria and purple sulfur bacteria carry out anoxygenic photosynthesis with reduced sulfur compounds such as sulfide and elemental sulfur, as well as thiosulfate (in some species with the SOX system), as the electron donor for photoautotrophic growth. In some chemolithoautotrophic sulfur oxidizers (such as Thiobacillus denitrificans), it has been suggested that dissimilatory sulfur reduction enzymes operate in the reverse direction, forming a sulfur oxidation pathway from sulfite to APS and then to sulfate.

Modules complete in this genome:
Cysteine biosynthesis, serine => cysteine (M00021)
Assimilatory sulfate reduction, sulfate => H2S (M00176)
